L-homocysteine biosynthesis in Saccharopolyspora rhizosphaerae

Class: Amino-acid biosynthesis. Proteins placed by automatic annotation (unreviewed entries).

Sub-pathway: L-homocysteine from S-adenosyl-L-homocysteine
Step 1 of 1: adenosylhomocysteinase (EC 3.13.2.1). Genes: EIL87_22930 (A0A3R8NUH4)
  S-adenosyl-L-homocysteine + H2O = L-homocysteine + adenosine [RHEA:21708]
